L-serine biosynthesis in Thraustotheca clavata

Class: Amino-acid biosynthesis. Proteins placed by automatic annotation (unreviewed entries).

Sub-pathway: L-serine from 3-phospho-D-glycerate
Step 1 of 3: phosphoglycerate dehydrogenase (EC 1.1.1.95). Genes: THRCLA_08985 (A0A1V9Z0L7), THRCLA_03027 (A0A1W0A3A1)
  (2R)-3-phosphoglycerate + NAD(+) = 3-phosphooxypyruvate + NADH + H(+) [RHEA:12641]
Step 1 of 3: phosphoglycerate dehydrogenase (EC 1.1.1.95); 2-oxoglutarate reductase (EC 1.1.1.399). Genes: THRCLA_02871 (A0A1W0A3S5)
  (2R)-3-phosphoglycerate + NAD(+) = 3-phosphooxypyruvate + NADH + H(+) [RHEA:12641]
  (R)-2-hydroxyglutarate + NAD(+) = 2-oxoglutarate + NADH + H(+) [RHEA:49612]

Not placed at a step:
Other members. Genes: THRCLA_01136 (A0A1W0A9I1)
